GMP biosynthesis in Mycolicibacterium tokaiense

Class: Purine metabolism. Proteins placed by automatic annotation (unreviewed entries).

Sub-pathway: GMP from XMP (L-Gln route)
Step 1 of 1: GMP synthase (glutamine-hydrolyzing) (EC 6.3.5.2). Genes: guaA_1 (NCTC10821_01407, A0A378TAQ6)
  XMP + L-glutamine + ATP + H2O = GMP + L-glutamate + AMP + diphosphate + 2 H(+) [RHEA:11680]
